Organism: Fusarium phyllophilum. Proteins placed by automatic annotation (unreviewed entries).

Sub-pathway: betaine aldehyde from choline (monooxygenase route)
Step 1 of 1: choline monooxygenase (EC 1.14.15.7). Genes: FPHYL_13940 (A0A8H5I8B7), FPHYL_12459 (A0A8H5IKU3), FPHYL_4934 (A0A8H5JY96), FPHYL_3760 (A0A8H5K2G3), FPHYL_2516 (A0A8H5K750), FPHYL_3167 (A0A8H5NI93), FPHYL_1032 (A0A8H5NL80)
  choline + 2 reduced [2Fe-2S]-[ferredoxin] + O2 + 2 H(+) = betaine aldehyde hydrate + 2 oxidized [2Fe-2S]-[ferredoxin] + H2O [RHEA:17769]

Pathway: betaine biosynthesis via choline pathway (amine and polyamine biosynthesis) in Fusarium phyllophilum.
